L-proline degradation into L-glutamate in Mesobacillus foraminis

Class: Amino-acid degradation. Proteins placed by automatic annotation (unreviewed entries).

Sub-pathway: L-glutamate from L-proline
Step 1 of 2: proline dehydrogenase (EC 1.5.5.2). Genes: EV146_103411 (A0A4R2BJS5), EV146_11560 (A0A4V2RC76)
  L-proline + a quinone = (S)-1-pyrroline-5-carboxylate + a quinol + H(+) [RHEA:23784]
Step 2 of 2: L-glutamate gamma-semialdehyde dehydrogenase (EC 1.2.1.88). Genes: rocA (EV146_11526, A0A4R2B0T1), rocA (EV146_111191, A0A4R2B6M4)
  L-glutamate 5-semialdehyde + NAD(+) + H2O = L-glutamate + NADH + 2 H(+) [RHEA:30235]
